Vesicle trafficking > endocytic trafficking > clathrin-independent machinery
Beta vulgaris, MapMan bin assignment (PLAZA 5.0)

Identifier: 22.4.5
Parent bin: Vesicle trafficking > endocytic trafficking
Child terms with annotated genes: Vesicle trafficking > endocytic trafficking > clathrin-independent machinery > adapter protein (Flotillin) (2)

Vesicle trafficking > endocytic trafficking > clathrin-independent machinery > adapter protein (Flotillin) (2):
EL10Ac2g04160 EL10Ac9g21852
